Organism: Trifolium pratense
Source: PlantRegMap
Method: promoter motif matches that lie in conserved elements or pass the FunTFBS conservation filter

Targets with a functional binding site (FunTFBS) (333):
Tp57577_TGAC_v2_gene26360, Tp57577_TGAC_v2_gene17689, Tp57577_TGAC_v2_gene29335, Tp57577_TGAC_v2_gene8618, Tp57577_TGAC_v2_gene30162, Tp57577_TGAC_v2_gene35753, Tp57577_TGAC_v2_gene12361, Tp57577_TGAC_v2_gene8588, Tp57577_TGAC_v2_gene31295, Tp57577_TGAC_v2_gene36963, Tp57577_TGAC_v2_gene38955, Tp57577_TGAC_v2_gene24079, Tp57577_TGAC_v2_gene5570, Tp57577_TGAC_v2_gene21157, Tp57577_TGAC_v2_gene8473, Tp57577_TGAC_v2_gene22576, Tp57577_TGAC_v2_gene37788, Tp57577_TGAC_v2_gene29842, Tp57577_TGAC_v2_gene9552, Tp57577_TGAC_v2_gene13913, Tp57577_TGAC_v2_gene20086, Tp57577_TGAC_v2_gene2197, Tp57577_TGAC_v2_gene19209, Tp57577_TGAC_v2_gene22400, Tp57577_TGAC_v2_gene35046,
Tp57577_TGAC_v2_gene37944, Tp57577_TGAC_v2_gene5402, Tp57577_TGAC_v2_gene23282, Tp57577_TGAC_v2_gene18132, Tp57577_TGAC_v2_gene23961, Tp57577_TGAC_v2_gene32852, Tp57577_TGAC_v2_gene19799, Tp57577_TGAC_v2_gene7587, Tp57577_TGAC_v2_gene32136, Tp57577_TGAC_v2_gene2931, Tp57577_TGAC_v2_gene11631, Tp57577_TGAC_v2_gene1359, Tp57577_TGAC_v2_gene3373, Tp57577_TGAC_v2_gene40127, Tp57577_TGAC_v2_gene18406, Tp57577_TGAC_v2_gene1290, Tp57577_TGAC_v2_gene32737, Tp57577_TGAC_v2_gene13503, Tp57577_TGAC_v2_gene31610, Tp57577_TGAC_v2_gene33867, Tp57577_TGAC_v2_gene4797, Tp57577_TGAC_v2_gene4904, Tp57577_TGAC_v2_gene19644, Tp57577_TGAC_v2_gene32261, Tp57577_TGAC_v2_gene32564,
Tp57577_TGAC_v2_gene13163, Tp57577_TGAC_v2_gene14217, Tp57577_TGAC_v2_gene28552, Tp57577_TGAC_v2_gene13730, Tp57577_TGAC_v2_gene2731, Tp57577_TGAC_v2_gene11838, Tp57577_TGAC_v2_gene8524, Tp57577_TGAC_v2_gene18401, Tp57577_TGAC_v2_gene35685, Tp57577_TGAC_v2_gene31540, Tp57577_TGAC_v2_gene5555, Tp57577_TGAC_v2_gene35815, Tp57577_TGAC_v2_gene35890, Tp57577_TGAC_v2_gene31759, Tp57577_TGAC_v2_gene29465, Tp57577_TGAC_v2_gene31296, Tp57577_TGAC_v2_gene28002, Tp57577_TGAC_v2_gene27919, Tp57577_TGAC_v2_gene15619, Tp57577_TGAC_v2_gene31771, Tp57577_TGAC_v2_gene38427, Tp57577_TGAC_v2_gene5645, Tp57577_TGAC_v2_gene6550, Tp57577_TGAC_v2_gene22575, Tp57577_TGAC_v2_gene3318,
Tp57577_TGAC_v2_gene28197, Tp57577_TGAC_v2_gene7812, Tp57577_TGAC_v2_gene10427, Tp57577_TGAC_v2_gene24058, Tp57577_TGAC_v2_gene35269, Tp57577_TGAC_v2_gene33648, Tp57577_TGAC_v2_gene20566, Tp57577_TGAC_v2_gene11737, Tp57577_TGAC_v2_gene21957, Tp57577_TGAC_v2_gene5477, Tp57577_TGAC_v2_gene27186, Tp57577_TGAC_v2_gene13570, Tp57577_TGAC_v2_gene33384, Tp57577_TGAC_v2_gene1215, Tp57577_TGAC_v2_gene36673, Tp57577_TGAC_v2_gene2312, Tp57577_TGAC_v2_gene2935, Tp57577_TGAC_v2_gene18855, Tp57577_TGAC_v2_gene22866, Tp57577_TGAC_v2_gene3877, Tp57577_TGAC_v2_gene18695, Tp57577_TGAC_v2_gene36983, Tp57577_TGAC_v2_gene37729, Tp57577_TGAC_v2_gene19223, Tp57577_TGAC_v2_gene3585,
Tp57577_TGAC_v2_gene32158, Tp57577_TGAC_v2_gene5900, Tp57577_TGAC_v2_gene17480, Tp57577_TGAC_v2_gene12610, Tp57577_TGAC_v2_gene11771, Tp57577_TGAC_v2_gene11874, Tp57577_TGAC_v2_gene32351, Tp57577_TGAC_v2_gene519, Tp57577_TGAC_v2_gene5837, Tp57577_TGAC_v2_gene16549, Tp57577_TGAC_v2_gene34105, Tp57577_TGAC_v2_gene17965, Tp57577_TGAC_v2_gene33386, Tp57577_TGAC_v2_gene18562, Tp57577_TGAC_v2_gene9908, Tp57577_TGAC_v2_gene21614, Tp57577_TGAC_v2_gene2866, Tp57577_TGAC_v2_gene37890, Tp57577_TGAC_v2_gene13698, Tp57577_TGAC_v2_gene13451, Tp57577_TGAC_v2_gene2218, Tp57577_TGAC_v2_gene4672, Tp57577_TGAC_v2_gene6948, Tp57577_TGAC_v2_gene22366, Tp57577_TGAC_v2_gene26116,
Tp57577_TGAC_v2_gene16813, Tp57577_TGAC_v2_gene3720, Tp57577_TGAC_v2_gene22093, Tp57577_TGAC_v2_gene6440, Tp57577_TGAC_v2_gene24113, Tp57577_TGAC_v2_gene13504, Tp57577_TGAC_v2_gene10525, Tp57577_TGAC_v2_gene3462, Tp57577_TGAC_v2_gene410, Tp57577_TGAC_v2_gene25457, Tp57577_TGAC_v2_gene32796, Tp57577_TGAC_v2_gene31819, Tp57577_TGAC_v2_gene37609, Tp57577_TGAC_v2_gene2969, Tp57577_TGAC_v2_gene1775, Tp57577_TGAC_v2_gene23570, Tp57577_TGAC_v2_gene17572, Tp57577_TGAC_v2_gene32835, Tp57577_TGAC_v2_gene29764, Tp57577_TGAC_v2_gene16617, Tp57577_TGAC_v2_gene33602, Tp57577_TGAC_v2_gene38810, Tp57577_TGAC_v2_gene35882, Tp57577_TGAC_v2_gene4786, Tp57577_TGAC_v2_gene13132,
Tp57577_TGAC_v2_gene26609, Tp57577_TGAC_v2_gene34827, Tp57577_TGAC_v2_gene35709, Tp57577_TGAC_v2_gene34369, Tp57577_TGAC_v2_gene8200, Tp57577_TGAC_v2_gene6490, Tp57577_TGAC_v2_gene18161, Tp57577_TGAC_v2_gene26135, Tp57577_TGAC_v2_gene35678, Tp57577_TGAC_v2_gene32436, Tp57577_TGAC_v2_gene24109, Tp57577_TGAC_v2_gene17463, Tp57577_TGAC_v2_gene32898, Tp57577_TGAC_v2_gene9129, Tp57577_TGAC_v2_gene4055, Tp57577_TGAC_v2_gene1136, Tp57577_TGAC_v2_gene6121, Tp57577_TGAC_v2_gene9604, Tp57577_TGAC_v2_gene31074, Tp57577_TGAC_v2_gene37727, Tp57577_TGAC_v2_gene4690, Tp57577_TGAC_v2_gene17779, Tp57577_TGAC_v2_gene5282, Tp57577_TGAC_v2_gene10244, Tp57577_TGAC_v2_gene9588,
Tp57577_TGAC_v2_gene15592, Tp57577_TGAC_v2_gene28965, Tp57577_TGAC_v2_gene6549, Tp57577_TGAC_v2_gene18667, Tp57577_TGAC_v2_gene38108, Tp57577_TGAC_v2_gene9778, Tp57577_TGAC_v2_gene5349, Tp57577_TGAC_v2_gene13258, Tp57577_TGAC_v2_gene16162, Tp57577_TGAC_v2_gene31608, Tp57577_TGAC_v2_gene38750, Tp57577_TGAC_v2_gene3113, Tp57577_TGAC_v2_gene13694, Tp57577_TGAC_v2_gene10330, Tp57577_TGAC_v2_gene1797, Tp57577_TGAC_v2_gene30859, Tp57577_TGAC_v2_gene38023, Tp57577_TGAC_v2_gene16589, Tp57577_TGAC_v2_gene25527, Tp57577_TGAC_v2_gene28421, Tp57577_TGAC_v2_gene35204, Tp57577_TGAC_v2_gene23748, Tp57577_TGAC_v2_gene37990, Tp57577_TGAC_v2_gene36642, Tp57577_TGAC_v2_gene7992,
Tp57577_TGAC_v2_gene8824, Tp57577_TGAC_v2_gene25827, Tp57577_TGAC_v2_gene2778, Tp57577_TGAC_v2_gene25840, Tp57577_TGAC_v2_gene33769, Tp57577_TGAC_v2_gene18403, Tp57577_TGAC_v2_gene29468, Tp57577_TGAC_v2_gene27935, Tp57577_TGAC_v2_gene5678, Tp57577_TGAC_v2_gene37865, Tp57577_TGAC_v2_gene37174, Tp57577_TGAC_v2_gene2026, Tp57577_TGAC_v2_gene25044, Tp57577_TGAC_v2_gene5612, Tp57577_TGAC_v2_gene1941, Tp57577_TGAC_v2_gene2221, Tp57577_TGAC_v2_gene18222, Tp57577_TGAC_v2_gene22881, Tp57577_TGAC_v2_gene11728, Tp57577_TGAC_v2_gene27249, Tp57577_TGAC_v2_gene24858, Tp57577_TGAC_v2_gene31800, Tp57577_TGAC_v2_gene9842, Tp57577_TGAC_v2_gene21136, Tp57577_TGAC_v2_gene2039,
Tp57577_TGAC_v2_gene27192, Tp57577_TGAC_v2_gene17853, Tp57577_TGAC_v2_gene38806, Tp57577_TGAC_v2_gene9010, Tp57577_TGAC_v2_gene31204, Tp57577_TGAC_v2_gene38036, Tp57577_TGAC_v2_gene5950, Tp57577_TGAC_v2_gene33661, Tp57577_TGAC_v2_gene11293, Tp57577_TGAC_v2_gene16137, Tp57577_TGAC_v2_gene2929, Tp57577_TGAC_v2_gene25359, Tp57577_TGAC_v2_gene23284, Tp57577_TGAC_v2_gene30577, Tp57577_TGAC_v2_gene13971, Tp57577_TGAC_v2_gene17870, Tp57577_TGAC_v2_gene27251, Tp57577_TGAC_v2_gene33716, Tp57577_TGAC_v2_gene21243, Tp57577_TGAC_v2_gene2499, Tp57577_TGAC_v2_gene36696, Tp57577_TGAC_v2_gene17593, Tp57577_TGAC_v2_gene14001, Tp57577_TGAC_v2_gene20984, Tp57577_TGAC_v2_gene14114,
Tp57577_TGAC_v2_gene2856, Tp57577_TGAC_v2_gene39015, Tp57577_TGAC_v2_gene29656, Tp57577_TGAC_v2_gene37200, Tp57577_TGAC_v2_gene13089, Tp57577_TGAC_v2_gene26231, Tp57577_TGAC_v2_gene5412, Tp57577_TGAC_v2_gene23201, Tp57577_TGAC_v2_gene24855, Tp57577_TGAC_v2_gene39128, Tp57577_TGAC_v2_gene16803, Tp57577_TGAC_v2_gene27945, Tp57577_TGAC_v2_gene9348, Tp57577_TGAC_v2_gene24535, Tp57577_TGAC_v2_gene17258, Tp57577_TGAC_v2_gene12988, Tp57577_TGAC_v2_gene29448, Tp57577_TGAC_v2_gene10321, Tp57577_TGAC_v2_gene32225, Tp57577_TGAC_v2_gene23886, Tp57577_TGAC_v2_gene32848, Tp57577_TGAC_v2_gene23163, Tp57577_TGAC_v2_gene10389, Tp57577_TGAC_v2_gene4549, Tp57577_TGAC_v2_gene24174,
Tp57577_TGAC_v2_gene11594, Tp57577_TGAC_v2_gene17558, Tp57577_TGAC_v2_gene765, Tp57577_TGAC_v2_gene38793, Tp57577_TGAC_v2_gene2711, Tp57577_TGAC_v2_gene17458, Tp57577_TGAC_v2_gene31205, Tp57577_TGAC_v2_gene34448, Tp57577_TGAC_v2_gene12278, Tp57577_TGAC_v2_gene12713, Tp57577_TGAC_v2_gene14594, Tp57577_TGAC_v2_gene25602, Tp57577_TGAC_v2_gene17156, Tp57577_TGAC_v2_gene25982, Tp57577_TGAC_v2_gene18868, Tp57577_TGAC_v2_gene21161, Tp57577_TGAC_v2_gene4595, Tp57577_TGAC_v2_gene28166, Tp57577_TGAC_v2_gene32912, Tp57577_TGAC_v2_gene24457, Tp57577_TGAC_v2_gene22806, Tp57577_TGAC_v2_gene40380, Tp57577_TGAC_v2_gene32231, Tp57577_TGAC_v2_gene31954, Tp57577_TGAC_v2_gene2242,
Tp57577_TGAC_v2_gene35907, Tp57577_TGAC_v2_gene25688, Tp57577_TGAC_v2_gene3761, Tp57577_TGAC_v2_gene16202, Tp57577_TGAC_v2_gene13735, Tp57577_TGAC_v2_gene11960, Tp57577_TGAC_v2_gene14968, Tp57577_TGAC_v2_gene26081, Tp57577_TGAC_v2_gene30292, Tp57577_TGAC_v2_gene14051, Tp57577_TGAC_v2_gene32636, Tp57577_TGAC_v2_gene1523, Tp57577_TGAC_v2_gene6211, Tp57577_TGAC_v2_gene22252, Tp57577_TGAC_v2_gene4262, Tp57577_TGAC_v2_gene32090, Tp57577_TGAC_v2_gene3122, Tp57577_TGAC_v2_gene5800, Tp57577_TGAC_v2_gene2477, Tp57577_TGAC_v2_gene11591, Tp57577_TGAC_v2_gene3417, Tp57577_TGAC_v2_gene4546, Tp57577_TGAC_v2_gene23918, Tp57577_TGAC_v2_gene26089, Tp57577_TGAC_v2_gene14707,
Tp57577_TGAC_v2_gene32663, Tp57577_TGAC_v2_gene13732, Tp57577_TGAC_v2_gene5701, Tp57577_TGAC_v2_gene15102, Tp57577_TGAC_v2_gene28644, Tp57577_TGAC_v2_gene39590, Tp57577_TGAC_v2_gene38369, Tp57577_TGAC_v2_gene26161

Targets with a motif in a conserved element (388):
Tp57577_TGAC_v2_gene6109 Tp57577_TGAC_v2_gene6013 Tp57577_TGAC_v2_gene31850 Tp57577_TGAC_v2_gene21343 Tp57577_TGAC_v2_gene8092 Tp57577_TGAC_v2_gene5962 Tp57577_TGAC_v2_gene31721 Tp57577_TGAC_v2_gene29259 Tp57577_TGAC_v2_gene11310 Tp57577_TGAC_v2_gene20054 Tp57577_TGAC_v2_gene23684 Tp57577_TGAC_v2_gene18141 Tp57577_TGAC_v2_gene35978 Tp57577_TGAC_v2_gene33943 Tp57577_TGAC_v2_gene37234 Tp57577_TGAC_v2_gene17228 Tp57577_TGAC_v2_gene34437 Tp57577_TGAC_v2_gene6913 Tp57577_TGAC_v2_gene28611 Tp57577_TGAC_v2_gene5270 Tp57577_TGAC_v2_gene15668 Tp57577_TGAC_v2_gene16717 Tp57577_TGAC_v2_gene9116 Tp57577_TGAC_v2_gene5323 Tp57577_TGAC_v2_gene37139
Tp57577_TGAC_v2_gene35444 Tp57577_TGAC_v2_gene2925 Tp57577_TGAC_v2_gene24539 Tp57577_TGAC_v2_gene10251 Tp57577_TGAC_v2_gene27335 Tp57577_TGAC_v2_gene22550 Tp57577_TGAC_v2_gene16630 Tp57577_TGAC_v2_gene6030 Tp57577_TGAC_v2_gene790 Tp57577_TGAC_v2_gene10490 Tp57577_TGAC_v2_gene13557 Tp57577_TGAC_v2_gene7009 Tp57577_TGAC_v2_gene5485 Tp57577_TGAC_v2_gene6869 Tp57577_TGAC_v2_gene33950 Tp57577_TGAC_v2_gene10217 Tp57577_TGAC_v2_gene28381 Tp57577_TGAC_v2_gene26645 Tp57577_TGAC_v2_gene34568 Tp57577_TGAC_v2_gene17809 Tp57577_TGAC_v2_gene37415 Tp57577_TGAC_v2_gene27732 Tp57577_TGAC_v2_gene26962 Tp57577_TGAC_v2_gene9600 Tp57577_TGAC_v2_gene21384
Tp57577_TGAC_v2_gene7495 Tp57577_TGAC_v2_gene20986 Tp57577_TGAC_v2_gene13999 Tp57577_TGAC_v2_gene5992 Tp57577_TGAC_v2_gene35035 Tp57577_TGAC_v2_gene33475 Tp57577_TGAC_v2_gene33315 Tp57577_TGAC_v2_gene37230 Tp57577_TGAC_v2_gene24380 Tp57577_TGAC_v2_gene22288 Tp57577_TGAC_v2_gene26058 Tp57577_TGAC_v2_gene11249 Tp57577_TGAC_v2_gene31594 Tp57577_TGAC_v2_gene23198 Tp57577_TGAC_v2_gene23555 Tp57577_TGAC_v2_gene38729 Tp57577_TGAC_v2_gene34169 Tp57577_TGAC_v2_gene5536 Tp57577_TGAC_v2_gene2842 Tp57577_TGAC_v2_gene37615 Tp57577_TGAC_v2_gene5871 Tp57577_TGAC_v2_gene1024 Tp57577_TGAC_v2_gene38493 Tp57577_TGAC_v2_gene1788 Tp57577_TGAC_v2_gene14192
Tp57577_TGAC_v2_gene37166 Tp57577_TGAC_v2_gene8819 Tp57577_TGAC_v2_gene4143 Tp57577_TGAC_v2_gene14230 Tp57577_TGAC_v2_gene5927 Tp57577_TGAC_v2_gene30451 Tp57577_TGAC_v2_gene5075 Tp57577_TGAC_v2_gene29094 Tp57577_TGAC_v2_gene4310 Tp57577_TGAC_v2_gene30816 Tp57577_TGAC_v2_gene32110 Tp57577_TGAC_v2_gene15639 Tp57577_TGAC_v2_gene18762 Tp57577_TGAC_v2_gene1418 Tp57577_TGAC_v2_gene6111 Tp57577_TGAC_v2_gene23075 Tp57577_TGAC_v2_gene26953 Tp57577_TGAC_v2_gene16206 Tp57577_TGAC_v2_gene6965 Tp57577_TGAC_v2_gene21362 Tp57577_TGAC_v2_gene29191 Tp57577_TGAC_v2_gene18151 Tp57577_TGAC_v2_gene6224 Tp57577_TGAC_v2_gene24189 Tp57577_TGAC_v2_gene22856
Tp57577_TGAC_v2_gene17397 Tp57577_TGAC_v2_gene36629 Tp57577_TGAC_v2_gene2959 Tp57577_TGAC_v2_gene39100 Tp57577_TGAC_v2_gene32250 Tp57577_TGAC_v2_gene1779 Tp57577_TGAC_v2_gene3190 Tp57577_TGAC_v2_gene26558 Tp57577_TGAC_v2_gene19399 Tp57577_TGAC_v2_gene33224 Tp57577_TGAC_v2_gene5360 Tp57577_TGAC_v2_gene25015 Tp57577_TGAC_v2_gene21603 Tp57577_TGAC_v2_gene15702 Tp57577_TGAC_v2_gene16932 Tp57577_TGAC_v2_gene2613 Tp57577_TGAC_v2_gene7830 Tp57577_TGAC_v2_gene3103 Tp57577_TGAC_v2_gene5364 Tp57577_TGAC_v2_gene39567 Tp57577_TGAC_v2_gene26568 Tp57577_TGAC_v2_gene11493 Tp57577_TGAC_v2_gene15484 Tp57577_TGAC_v2_gene30871 Tp57577_TGAC_v2_gene25853
Tp57577_TGAC_v2_gene17937 Tp57577_TGAC_v2_gene2755 Tp57577_TGAC_v2_gene4045 Tp57577_TGAC_v2_gene11693 Tp57577_TGAC_v2_gene6909 Tp57577_TGAC_v2_gene4081 Tp57577_TGAC_v2_gene34031 Tp57577_TGAC_v2_gene18590 Tp57577_TGAC_v2_gene21565 Tp57577_TGAC_v2_gene6299 Tp57577_TGAC_v2_gene30602 Tp57577_TGAC_v2_gene2930 Tp57577_TGAC_v2_gene32321 Tp57577_TGAC_v2_gene10571 Tp57577_TGAC_v2_gene11348 Tp57577_TGAC_v2_gene19164 Tp57577_TGAC_v2_gene16259 Tp57577_TGAC_v2_gene38895 Tp57577_TGAC_v2_gene30709 Tp57577_TGAC_v2_gene37567 Tp57577_TGAC_v2_gene2660 Tp57577_TGAC_v2_gene25116 Tp57577_TGAC_v2_gene18237 Tp57577_TGAC_v2_gene21579 Tp57577_TGAC_v2_gene11587
Tp57577_TGAC_v2_gene33472 Tp57577_TGAC_v2_gene6290 Tp57577_TGAC_v2_gene28155 Tp57577_TGAC_v2_gene8089 Tp57577_TGAC_v2_gene18731 Tp57577_TGAC_v2_gene2654 Tp57577_TGAC_v2_gene5666 Tp57577_TGAC_v2_gene5688 Tp57577_TGAC_v2_gene25869 Tp57577_TGAC_v2_gene32781 Tp57577_TGAC_v2_gene34088 Tp57577_TGAC_v2_gene1954 Tp57577_TGAC_v2_gene27333 Tp57577_TGAC_v2_gene25967 Tp57577_TGAC_v2_gene2879 Tp57577_TGAC_v2_gene37410 Tp57577_TGAC_v2_gene16116 Tp57577_TGAC_v2_gene15335 Tp57577_TGAC_v2_gene27848 Tp57577_TGAC_v2_gene27830 Tp57577_TGAC_v2_gene17429 Tp57577_TGAC_v2_gene1727 Tp57577_TGAC_v2_gene39572 Tp57577_TGAC_v2_gene20067 Tp57577_TGAC_v2_gene15543
Tp57577_TGAC_v2_gene8391 Tp57577_TGAC_v2_gene33665 Tp57577_TGAC_v2_gene31515 Tp57577_TGAC_v2_gene5756 Tp57577_TGAC_v2_gene15544 Tp57577_TGAC_v2_gene26939 Tp57577_TGAC_v2_gene36731 Tp57577_TGAC_v2_gene38544 Tp57577_TGAC_v2_gene18814 Tp57577_TGAC_v2_gene6163 Tp57577_TGAC_v2_gene11999 Tp57577_TGAC_v2_gene18560 Tp57577_TGAC_v2_gene28247 Tp57577_TGAC_v2_gene21919 Tp57577_TGAC_v2_gene18551 Tp57577_TGAC_v2_gene4282 Tp57577_TGAC_v2_gene3042 Tp57577_TGAC_v2_gene10446 Tp57577_TGAC_v2_gene4758 Tp57577_TGAC_v2_gene2217 Tp57577_TGAC_v2_gene36362 Tp57577_TGAC_v2_gene22664 Tp57577_TGAC_v2_gene10633 Tp57577_TGAC_v2_gene39188 Tp57577_TGAC_v2_gene6731
Tp57577_TGAC_v2_gene22896 Tp57577_TGAC_v2_gene3779 Tp57577_TGAC_v2_gene6747 Tp57577_TGAC_v2_gene2415 Tp57577_TGAC_v2_gene6476 Tp57577_TGAC_v2_gene31922 Tp57577_TGAC_v2_gene25473 Tp57577_TGAC_v2_gene37949 Tp57577_TGAC_v2_gene15054 Tp57577_TGAC_v2_gene37153 Tp57577_TGAC_v2_gene25405 Tp57577_TGAC_v2_gene11942 Tp57577_TGAC_v2_gene37387 Tp57577_TGAC_v2_gene30543 Tp57577_TGAC_v2_gene25035 Tp57577_TGAC_v2_gene9365 Tp57577_TGAC_v2_gene15782 Tp57577_TGAC_v2_gene35422 Tp57577_TGAC_v2_gene12932 Tp57577_TGAC_v2_gene14875 Tp57577_TGAC_v2_gene38588 Tp57577_TGAC_v2_gene10203 Tp57577_TGAC_v2_gene38312 Tp57577_TGAC_v2_gene12418 Tp57577_TGAC_v2_gene35012
Tp57577_TGAC_v2_gene28995 Tp57577_TGAC_v2_gene7746 Tp57577_TGAC_v2_gene17232 Tp57577_TGAC_v2_gene39054 Tp57577_TGAC_v2_gene12920 Tp57577_TGAC_v2_gene37408 Tp57577_TGAC_v2_gene792 Tp57577_TGAC_v2_gene2436 Tp57577_TGAC_v2_gene34112 Tp57577_TGAC_v2_gene28279 Tp57577_TGAC_v2_gene17059 Tp57577_TGAC_v2_gene12484 Tp57577_TGAC_v2_gene15788 Tp57577_TGAC_v2_gene32625 Tp57577_TGAC_v2_gene29340 Tp57577_TGAC_v2_gene18113 Tp57577_TGAC_v2_gene8627 Tp57577_TGAC_v2_gene19012 Tp57577_TGAC_v2_gene36175 Tp57577_TGAC_v2_gene26678 Tp57577_TGAC_v2_gene26328 Tp57577_TGAC_v2_gene1575 Tp57577_TGAC_v2_gene37745 Tp57577_TGAC_v2_gene32099 Tp57577_TGAC_v2_gene12172
Tp57577_TGAC_v2_gene10503 Tp57577_TGAC_v2_gene29748 Tp57577_TGAC_v2_gene12220 Tp57577_TGAC_v2_gene20028 Tp57577_TGAC_v2_gene21175 Tp57577_TGAC_v2_gene6867 Tp57577_TGAC_v2_gene24003 Tp57577_TGAC_v2_gene1778 Tp57577_TGAC_v2_gene11248 Tp57577_TGAC_v2_gene12600 Tp57577_TGAC_v2_gene29065 Tp57577_TGAC_v2_gene5107 Tp57577_TGAC_v2_gene26413 Tp57577_TGAC_v2_gene2067 Tp57577_TGAC_v2_gene38396 Tp57577_TGAC_v2_gene37939 Tp57577_TGAC_v2_gene17508 Tp57577_TGAC_v2_gene4554 Tp57577_TGAC_v2_gene16261 Tp57577_TGAC_v2_gene12204 Tp57577_TGAC_v2_gene25444 Tp57577_TGAC_v2_gene18862 Tp57577_TGAC_v2_gene34802 Tp57577_TGAC_v2_gene13863 Tp57577_TGAC_v2_gene34145
Tp57577_TGAC_v2_gene5418 Tp57577_TGAC_v2_gene27952 Tp57577_TGAC_v2_gene2408 Tp57577_TGAC_v2_gene25900 Tp57577_TGAC_v2_gene12524 Tp57577_TGAC_v2_gene38109 Tp57577_TGAC_v2_gene18719 Tp57577_TGAC_v2_gene30608 Tp57577_TGAC_v2_gene35202 Tp57577_TGAC_v2_gene31973 Tp57577_TGAC_v2_gene5253 Tp57577_TGAC_v2_gene14026 Tp57577_TGAC_v2_gene26309 Tp57577_TGAC_v2_gene10489 Tp57577_TGAC_v2_gene5760 Tp57577_TGAC_v2_gene8322 Tp57577_TGAC_v2_gene24117 Tp57577_TGAC_v2_gene38890 Tp57577_TGAC_v2_gene8906 Tp57577_TGAC_v2_gene10768 Tp57577_TGAC_v2_gene33652 Tp57577_TGAC_v2_gene20123 Tp57577_TGAC_v2_gene9816 Tp57577_TGAC_v2_gene28276 Tp57577_TGAC_v2_gene35958
Tp57577_TGAC_v2_gene1551 Tp57577_TGAC_v2_gene11593 Tp57577_TGAC_v2_gene11972 Tp57577_TGAC_v2_gene22851 Tp57577_TGAC_v2_gene6815 Tp57577_TGAC_v2_gene3755 Tp57577_TGAC_v2_gene30529 Tp57577_TGAC_v2_gene29744 Tp57577_TGAC_v2_gene27784 Tp57577_TGAC_v2_gene6582 Tp57577_TGAC_v2_gene24413 Tp57577_TGAC_v2_gene4639 Tp57577_TGAC_v2_gene28835 Tp57577_TGAC_v2_gene33615 Tp57577_TGAC_v2_gene15274 Tp57577_TGAC_v2_gene17054 Tp57577_TGAC_v2_gene23732 Tp57577_TGAC_v2_gene6335 Tp57577_TGAC_v2_gene24522 Tp57577_TGAC_v2_gene4071 Tp57577_TGAC_v2_gene29706 Tp57577_TGAC_v2_gene14111 Tp57577_TGAC_v2_gene5532 Tp57577_TGAC_v2_gene3237 Tp57577_TGAC_v2_gene37424
Tp57577_TGAC_v2_gene10502 Tp57577_TGAC_v2_gene3053 Tp57577_TGAC_v2_gene22340 Tp57577_TGAC_v2_gene33663 Tp57577_TGAC_v2_gene6051 Tp57577_TGAC_v2_gene8763 Tp57577_TGAC_v2_gene18311 Tp57577_TGAC_v2_gene31168 Tp57577_TGAC_v2_gene26344 Tp57577_TGAC_v2_gene2629 Tp57577_TGAC_v2_gene2265 Tp57577_TGAC_v2_gene23320 Tp57577_TGAC_v2_gene17370 Tp57577_TGAC_v2_gene37849 Tp57577_TGAC_v2_gene33051 Tp57577_TGAC_v2_gene34104 Tp57577_TGAC_v2_gene8732 Tp57577_TGAC_v2_gene19349 Tp57577_TGAC_v2_gene17259 Tp57577_TGAC_v2_gene7660 Tp57577_TGAC_v2_gene10623 Tp57577_TGAC_v2_gene18514 Tp57577_TGAC_v2_gene3825 Tp57577_TGAC_v2_gene18173 Tp57577_TGAC_v2_gene39717
Tp57577_TGAC_v2_gene29742 Tp57577_TGAC_v2_gene6917 Tp57577_TGAC_v2_gene24098 Tp57577_TGAC_v2_gene31851 Tp57577_TGAC_v2_gene29177 Tp57577_TGAC_v2_gene21743 Tp57577_TGAC_v2_gene32694 Tp57577_TGAC_v2_gene37432 Tp57577_TGAC_v2_gene6857 Tp57577_TGAC_v2_gene18615 Tp57577_TGAC_v2_gene13384 Tp57577_TGAC_v2_gene24047 Tp57577_TGAC_v2_gene7782 Tp57577_TGAC_v2_gene23680 Tp57577_TGAC_v2_gene21357 Tp57577_TGAC_v2_gene1855 Tp57577_TGAC_v2_gene36570 Tp57577_TGAC_v2_gene14749 Tp57577_TGAC_v2_gene21163 Tp57577_TGAC_v2_gene27764 Tp57577_TGAC_v2_gene1560 Tp57577_TGAC_v2_gene28249 Tp57577_TGAC_v2_gene8532 Tp57577_TGAC_v2_gene27331 Tp57577_TGAC_v2_gene31677
Tp57577_TGAC_v2_gene30314 Tp57577_TGAC_v2_gene21755 Tp57577_TGAC_v2_gene29541 Tp57577_TGAC_v2_gene6763 Tp57577_TGAC_v2_gene9453 Tp57577_TGAC_v2_gene19587 Tp57577_TGAC_v2_gene9264 Tp57577_TGAC_v2_gene6751 Tp57577_TGAC_v2_gene2033 Tp57577_TGAC_v2_gene16019 Tp57577_TGAC_v2_gene13738 Tp57577_TGAC_v2_gene17008 Tp57577_TGAC_v2_gene2019

Regulon: Tp57577_TGAC_v2_gene38008 targets
